Lipid metabolism > phytosterol biosynthesis > plant sterol pathway
Pisum sativum, MapMan bin assignment (PLAZA 5.0)

Identifier: 5.5.1
Parent bin: Lipid metabolism > phytosterol biosynthesis
Child terms with annotated genes: Lipid metabolism > phytosterol biosynthesis > plant sterol pathway > sterol C-24 methyltransferase (2); Lipid metabolism > phytosterol biosynthesis > plant sterol pathway > obtusifoliol 14-alpha demethylase (1); Lipid metabolism > phytosterol biosynthesis > plant sterol pathway > sterol delta14 reductase (1); Lipid metabolism > phytosterol biosynthesis > plant sterol pathway > sterol delta8-delta7 isomerase (2); Lipid metabolism > phytosterol biosynthesis > plant sterol pathway > delta7-sterol C-5 desaturase (1); Lipid metabolism > phytosterol biosynthesis > plant sterol pathway > sterol delta7 reductase (1); Lipid metabolism > phytosterol biosynthesis > plant sterol pathway > sterol delta24 reductase (1); Lipid metabolism > phytosterol biosynthesis > plant sterol pathway > cyclopropylsterol isomerase (CPI) (1); Lipid metabolism > phytosterol biosynthesis > plant sterol pathway > sterol C-22 desaturase (1)

Lipid metabolism > phytosterol biosynthesis > plant sterol pathway > sterol C-24 methyltransferase (2):
Psat5g210200, Psat5g011680

Lipid metabolism > phytosterol biosynthesis > plant sterol pathway > obtusifoliol 14-alpha demethylase (1):
Psat4g225960

Lipid metabolism > phytosterol biosynthesis > plant sterol pathway > sterol delta14 reductase (1):
- Psat6g078920

Lipid metabolism > phytosterol biosynthesis > plant sterol pathway > sterol delta8-delta7 isomerase (2):
- Psat1g039080
- Psat5g295440

Lipid metabolism > phytosterol biosynthesis > plant sterol pathway > delta7-sterol C-5 desaturase (1):
- Psat1g082040

Lipid metabolism > phytosterol biosynthesis > plant sterol pathway > sterol delta7 reductase (1):
Psat0s401g0040

Lipid metabolism > phytosterol biosynthesis > plant sterol pathway > sterol delta24 reductase (1):
- Psat7g174000

Lipid metabolism > phytosterol biosynthesis > plant sterol pathway > cyclopropylsterol isomerase (CPI) (1):
Psat5g169720

Lipid metabolism > phytosterol biosynthesis > plant sterol pathway > sterol C-22 desaturase (1):
Psat1g190840
